Organism: Halobiforma nitratireducens JCM 10879. Proteins placed by automatic annotation (unreviewed entries).

Sub-pathway: (S)-dihydroorotate from bicarbonate
Step 1 of 3: carbamoyl-phosphate synthase (glutamine-hydrolyzing) (EC 6.3.5.5); glutaminase (EC 3.5.1.2). Genes: carA (C446_09875, M0M1S3)
  hydrogencarbonate + L-glutamine + 2 ATP + H2O = carbamoyl phosphate + L-glutamate + 2 ADP + phosphate + 2 H(+) [RHEA:18633]
  L-glutamine + H2O = L-glutamate + NH4(+) [RHEA:15889]
Step 1 of 3: carbamoyl-phosphate synthase (glutamine-hydrolyzing) (EC 6.3.5.5); carbamoyl-phosphate synthase (ammonia) (EC 6.3.4.16). Genes: carB (C446_02857, M0MJN4)
  hydrogencarbonate + L-glutamine + 2 ATP + H2O = carbamoyl phosphate + L-glutamate + 2 ADP + phosphate + 2 H(+) [RHEA:18633]
  hydrogencarbonate + NH4(+) + 2 ATP = carbamoyl phosphate + 2 ADP + phosphate + 2 H(+) [RHEA:18029]
Step 2 of 3: aspartate carbamoyltransferase (EC 2.1.3.2). Genes: pyrB (C446_00764, M0MMG9)
  carbamoyl phosphate + L-aspartate = N-carbamoyl-L-aspartate + phosphate + H(+) [RHEA:20013]
Step 3 of 3: dihydroorotase (EC 3.5.2.3). Genes: pyrC (C446_09088, M0M2U7)
  (S)-dihydroorotate + H2O = N-carbamoyl-L-aspartate + H(+) [RHEA:24296]

Sub-pathway: orotate from (S)-dihydroorotate (quinone route)
Step 1 of 1: dihydroorotate dehydrogenase (quinone) (EC 1.3.5.2). Genes: pyrD (C446_09098, M0LZS8)
  (S)-dihydroorotate + a quinone = orotate + a quinol [RHEA:30187]

Sub-pathway: UMP from orotate
Step 1 of 2: orotate phosphoribosyltransferase (EC 2.4.2.10). Genes: pyrE (C446_12027, M0LU74)
  orotidine 5'-phosphate + diphosphate = orotate + 5-phospho-alpha-D-ribose 1-diphosphate [RHEA:10380]
Step 2 of 2: orotidine-5'-phosphate decarboxylase (EC 4.1.1.23). Genes: pyrF (C446_00555, M0MRS7)
  orotidine 5'-phosphate + H(+) = UMP + CO2 [RHEA:11596]

Pathway: UMP biosynthesis via de novo pathway (pyrimidine metabolism) in Halobiforma nitratireducens JCM 10879.
